# Lysine biosynthesis - Apibacter sp. B2966
KEGG pathway apib00300
Organism: Apibacter sp. B2966 (Prokaryotes > Bacteria > Bacteroidota > Apibacter)
The steps and any description are KEGG's general ones. This genome's genes are matched to them by orthology.
Class: Metabolism > Amino acid metabolism

## Lysine biosynthesis, succinyl-DAP pathway, aspartate => lysine (module M00016, partly present)
1. L-Aspartate => 4-Phospho-L-aspartate. ATP + L-Aspartate <=> ADP + 4-Phospho-L-aspartate (R00480, EC 2.7.2.4). Catalysed by aspartate kinase: G8C43_03880, G8C43_06810; bifunctional aspartokinase / homoserine dehydrogenase 1: thrA (G8C43_05500).
2. 4-Phospho-L-aspartate => L-Aspartate 4-semialdehyde. L-Aspartate 4-semialdehyde + Orthophosphate + NADP+ <=> 4-Phospho-L-aspartate + NADPH + H+ (R02291, EC 1.2.1.11). Catalysed by aspartate-semialdehyde dehydrogenase: G8C43_06145.
3. L-Aspartate 4-semialdehyde => (2S,4S)-4-Hydroxy-2,3,4,5-tetrahydrodipicolinate. L-Aspartate 4-semialdehyde + Pyruvate <=> (2S,4S)-4-Hydroxy-2,3,4,5-tetrahydrodipicolinate + H2O (R10147, EC 4.3.3.7). Catalysed by 4-hydroxy-tetrahydrodipicolinate synthase: G8C43_02585.
4. (2S,4S)-4-Hydroxy-2,3,4,5-tetrahydrodipicolinate => 2,3,4,5-Tetrahydrodipicolinate. 2,3,4,5-Tetrahydrodipicolinate + NAD+ + H2O <=> (2S,4S)-4-Hydroxy-2,3,4,5-tetrahydrodipicolinate + NADH + H+ (R04198, EC 1.17.1.8). Catalysed by 4-hydroxy-tetrahydrodipicolinate reductase: dapB (G8C43_01970). Alternatively: 2,3,4,5-Tetrahydrodipicolinate + NADP+ + H2O <=> (2S,4S)-4-Hydroxy-2,3,4,5-tetrahydrodipicolinate + NADPH + H+ (R04199, EC 1.17.1.8). Catalysed by 4-hydroxy-tetrahydrodipicolinate reductase: dapB.
5. 2,3,4,5-Tetrahydrodipicolinate => N-Succinyl-2-L-amino-6-oxoheptanedioate. Succinyl-CoA + 2,3,4,5-Tetrahydrodipicolinate + H2O <=> CoA + N-Succinyl-2-L-amino-6-oxoheptanedioate (R04365, EC 2.3.1.117). Catalysed by 2,3,4,5-tetrahydropyridine-2,6-dicarboxylate N-succinyltransferase: G8C43_06775.
6. N-Succinyl-2-L-amino-6-oxoheptanedioate <=> N-Succinyl-LL-2,6-diaminoheptanedioate. N-Succinyl-LL-2,6-diaminoheptanedioate + 2-Oxoglutarate <=> N-Succinyl-2-L-amino-6-oxoheptanedioate + L-Glutamate (R04475, EC 2.6.1.17). Catalysed by acetylornithine/N-succinyldiaminopimelate aminotransferase: G8C43_08235, G8C43_09380.
7. N-Succinyl-LL-2,6-diaminoheptanedioate => LL-2,6-Diaminoheptanedioate. Reaction R02734. No gene is listed for this step.
8. LL-2,6-Diaminoheptanedioate <=> meso-2,6-Diaminoheptanedioate (R02735, EC 5.1.1.7). Catalysed by diaminopimelate epimerase: G8C43_00060.
9. meso-2,6-Diaminoheptanedioate => L-Lysine. meso-2,6-Diaminoheptanedioate <=> L-Lysine + CO2 (R00451, EC 4.1.1.20). Catalysed by diaminopimelate decarboxylase: lysA (G8C43_04745).

## Further reactions
* meso-2,6-Diaminoheptanedioate => UDP-N-acetylmuramoyl-L-alanyl-gamma-D-glutamyl-meso-2,6-diaminopimelate. ATP + UDP-N-acetylmuramoyl-L-alanyl-D-glutamate + meso-2,6-Diaminoheptanedioate <=> ADP + Orthophosphate + UDP-N-acetylmuramoyl-L-alanyl-gamma-D-glutamyl-meso-2,6-diaminopimelate (R02788, EC 6.3.2.13). Catalysed by UDP-N-acetylmuramoyl-L-alanyl-D-glutamate--2,6-diaminopimelate ligase: G8C43_08010.
* UDP-N-acetylmuramoyl-L-alanyl-gamma-D-glutamyl-meso-2,6-diaminopimelate => UDP-N-acetylmuramoyl-L-alanyl-D-glutamyl-6-carboxy-L-lysyl-D-alanyl-D-alanine. ATP + UDP-N-acetylmuramoyl-L-alanyl-gamma-D-glutamyl-meso-2,6-diaminopimelate + D-Alanyl-D-alanine <=> ADP + Orthophosphate + UDP-N-acetylmuramoyl-L-alanyl-D-glutamyl-6-carboxy-L-lysyl-D-alanyl-D-alanine (R04617, EC 6.3.2.10). Catalysed by Alr-MurF fusion protein: G8C43_07195; UDP-N-acetylmuramoyl-tripeptide--D-alanyl-D-alanine ligase: G8C43_05150.
* L-Homoserine <=> L-Aspartate 4-semialdehyde. L-Homoserine + NAD+ <=> L-Aspartate 4-semialdehyde + NADH + H+ (R01773, EC 1.1.1.3). Catalysed by homoserine dehydrogenase: G8C43_00485; bifunctional aspartokinase / homoserine dehydrogenase 1: thrA.
* L-Homoserine <=> L-Aspartate 4-semialdehyde. L-Homoserine + NADP+ <=> L-Aspartate 4-semialdehyde + NADPH + H+ (R01775, EC 1.1.1.3). Catalysed by homoserine dehydrogenase: G8C43_00485; bifunctional aspartokinase / homoserine dehydrogenase 1: thrA.
